NAD(+) biosynthesis in Isoalcanivorax pacificus W11-5

Class: Cofactor biosynthesis. Proteins placed by automatic annotation (unreviewed entries).

Sub-pathway: iminoaspartate from L-aspartate (oxidase route)
Step 1 of 1: L-aspartate oxidase (EC 1.4.3.16). Genes: S7S_12445 (A0A0B4XP72)
  L-aspartate + O2 = iminosuccinate + H2O2 [RHEA:25876]

Sub-pathway: quinolinate from iminoaspartate
Step 1 of 1: quinolinate synthase (EC 2.5.1.72). Genes: nadA (S7S_06390, A0A0B4XHP1)
  iminosuccinate + dihydroxyacetone phosphate = quinolinate + phosphate + 2 H2O + H(+) [RHEA:25888]

Sub-pathway: nicotinate D-ribonucleotide from quinolinate
Step 1 of 1: nicotinate-nucleotide diphosphorylase (carboxylating) (EC 2.4.2.19). Genes: S7S_04955 (A0A0B4XK02)
  nicotinate beta-D-ribonucleotide + CO2 + diphosphate = quinolinate + 5-phospho-alpha-D-ribose 1-diphosphate + 2 H(+) [RHEA:12733]

Sub-pathway: deamido-NAD(+) from nicotinate D-ribonucleotide
Step 1 of 1: nicotinate-nucleotide adenylyltransferase (EC 2.7.7.18). Genes: nadD (S7S_13640, A0A0B4XQR7)
  nicotinate beta-D-ribonucleotide + ATP + H(+) = deamido-NAD(+) + diphosphate [RHEA:22860]

Sub-pathway: NAD(+) from deamido-NAD(+) (L-Gln route)
Step 1 of 1: NAD(+) synthase (glutamine-hydrolyzing) (EC 6.3.5.1). Genes: nadE (S7S_03285, A0A0B4XG76)
  deamido-NAD(+) + L-glutamine + ATP + H2O = L-glutamate + AMP + diphosphate + NAD(+) + H(+) [RHEA:24384]
